Organism: Maribacter stanieri. Proteins placed by automatic annotation (unreviewed entries).

Sub-pathway: AMP from IMP
Step 1 of 2: adenylosuccinate synthase (EC 6.3.4.4). Genes: purA (SAMN04488010_2862, A0A1I6JQH3)
  IMP + L-aspartate + GTP = N(6)-(1,2-dicarboxyethyl)-AMP + GDP + phosphate + 2 H(+) [RHEA:15753]
Step 2 of 2: adenylosuccinate lyase (EC 4.3.2.2). Genes: SAMN04488010_2412 (A0A1I6J7R0)
  (2S)-2-[5-amino-1-(5-phospho-beta-D-ribosyl)imidazole-4-carboxamido]succinate = 5-amino-1-(5-phospho-beta-D-ribosyl)imidazole-4-carboxamide + fumarate [RHEA:23920]
  N(6)-(1,2-dicarboxyethyl)-AMP = fumarate + AMP [RHEA:16853]

Pathway: AMP biosynthesis via de novo pathway (purine metabolism) in Maribacter stanieri.
